A KEGG organism pathway
Organism: Candidatus Profftia tarda (Prokaryotes > Bacteria > Enterobacteria > Profftia)
The steps and any description are KEGG's general ones. This genome's genes are matched to them by orthology.
Only part of this genome's gene assignments is listed here.

Genes
- pnp (PROFFT_A_03510): polyribonucleotide nucleotidyltransferase [K00962; EC 2.7.7.8]
- dnaB (PROFFT_A_00430): replicative DNA helicase [K02314; EC 5.6.2.3]
- dnaC (PROFFT_A_04430): DNA replication protein DnaC [K02315]
- dnaG (PROFFT_A_04000): DNA primase [K02316; EC 2.7.7.101]
- dnaT (PROFFT_A_02450): DNA replication protein DnaT [K02317]
- polA (PROFFT_A_06650): DNA polymerase I [K02335; EC 2.7.7.7]
- dnaE (PROFFT_A_03620): DNA polymerase III subunit alpha [K02337; EC 2.7.7.7]
- dnaN (PROFFT_A_02690): DNA polymerase III subunit beta [K02338; EC 2.7.7.7]
- holA (PROFFT_A_04340): DNA polymerase III subunit delta [K02340; EC 2.7.7.7]
- holB (PROFFT_A_02340): DNA polymerase III subunit delta' [K02341; EC 2.7.7.7]
- dnaQ (PROFFT_A_01240): DNA polymerase III subunit epsilon [K02342; EC 2.7.7.7]
- dnaX (PROFFT_A_03030): DNA polymerase III subunit gamma/tau [K02343; EC 2.7.7.7]
- recD (PROFFT_A_02240): exodeoxyribonuclease V alpha subunit [K03581; EC 3.1.11.5]
- recB (PROFFT_A_02230): exodeoxyribonuclease V beta subunit [K03582; EC 3.1.11.5]
- recC (PROFFT_A_02200): exodeoxyribonuclease V gamma subunit [K03583; EC 3.1.11.5]
- uvrD (PROFFT_A_01320): ATP-dependent DNA helicase UvrD/PcrA/SRS2 [K03657; EC 5.6.2.4]
- priA (PROFFT_A_04280): primosomal protein N' (replication factor Y) (superfamily II helicase) [K04066; EC 5.6.2.4]

Name of this pathway: Homologous recombination - Candidatus Profftia tarda
KEGG pathway ptf03440
Class: Genetic Information Processing > Replication and repair
